MapMan bin: Chromatin organisation > post-translational histone modification > histone lysine methylation > class-I histone methyltransferase activities > PRC2 histone methylation complex > VRN/FIS/EMF core subcomplexes > component MSI1
Species: Carica papaya
Database: MapMan bin assignment (PLAZA 5.0)
Identifier: 12.3.3.2.1.1.1
Parent bin: Chromatin organisation > post-translational histone modification > histone lysine methylation > class-I histone methyltransferase activities > PRC2 histone methylation complex > VRN/FIS/EMF core subcomplexes

Genes assigned to this bin (1):
- Cpa.g.sc41.39
